A KEGG organism pathway
Organism: Bipolaris sorokiniana (Eukaryotes > Fungi > Ascomycetes > Dothideomycetes)
The steps and any description are KEGG's general ones. This genome's genes are matched to them by orthology.

Reactions:
Dolichyl phosphate D-mannose + [Protein]-L-serine => (Man)1 (Ser/Thr)1. Dolichyl phosphate D-mannose + [Protein]-L-serine <=> Dolichyl phosphate + G13027 (R07620, EC 2.4.1.109). Catalysed by dolichyl-phosphate-mannose-protein mannosyltransferase: COCSADRAFT_259046, COCSADRAFT_145448, COCSADRAFT_159090.

This pathway is Mannose type O-glycan biosynthesis - Bipolaris sorokiniana.
KEGG pathway bsc00515
Class: Metabolism > Glycan biosynthesis and metabolism
